Reactions with no subsystem in Penicillium flavigenum (part 7 of 12)
Subsystem of Pflavigenum (Penicillium-GEMs), a genome-scale metabolic model of Penicillium flavigenum. It holds 2321 reactions and 1593 genes.

1156. no name _4.1.99.4-RXN (4.1.99.4__RXN)
   1-aminocyclopropane-1-carboxylate + H2O => 2-oxobutanoate + ammonium  (CCO-CYTOSOL)
   Genes: PENSP12T00000010095

1157. no name ENZRXN0-2922 (TRNA__GUANINE__N7____METHYLTRANSFERASE__RXN)
   a guanine46 in tRNA + S-adenosyl-L-methionine => S-adenosyl-L-homocysteine + an N7-methylguanine46 in tRNA  (CCO-CYTOSOL)
   Genes: PENSP12T00000001456

1158. no name ENZRXN-22144 (RXN__14950)
   a [glycine-cleavage complex H protein] N6-octanoyl-L-lysine + 2 a reduced [2Fe-2S] ferredoxin + 2 S-adenosyl-L-methionine + 2 a sulfurated => 2 5'-deoxyadenosine + 2 L-methionine + 2 an oxidized [2Fe-2S] ferredoxin + a [glycine-cleavage complex H protein] N6-lipoyl-L-lysine + 2 an unsulfurated  (CCO-CYTOSOL)
   Genes: PENSP12T00000005867

1159. no name _2.1.1.136-RXN (2.1.1.136__RXN)
   S-adenosyl-L-methionine + 2,4,6-trichlorophenol => S-adenosyl-L-homocysteine + trichloroanisole  (CCO-CYTOSOL)
   Genes: PENSP12T00000004880

1160. no name ENZRXN-19312 (RXN__12459)
   a guanine9 in tRNA + S-adenosyl-L-methionine => S-adenosyl-L-homocysteine + H+ + an N1-methylguanine9 in tRNA  (CCO-CYTOSOL)
   Genes: PENSP12T00000005902

1161. no name ENZRXN-23088 (RXN__15686)
   N-desmethyl-gliotoxin + S-adenosyl-L-methionine => S-adenosyl-L-homocysteine + gliotoxin + H+  (CCO-CYTOSOL)
   Genes: PENSP12T00000004011 or PENSP12T00000008350

1162. no name ENZRXN3O-11520 (RXN__15842)
   a guanine1575 in 18S tRNA + S-adenosyl-L-methionine => S-adenosyl-L-homocysteine + an N7-methylguanine1575 in 18S rRNA  (CCO-CYTOSOL)
   Genes: PENSP12T00000009956

1163. no name ENZRXN-19323 (RXN__12466)
   S-adenosyl-L-methionine + an adenine58 in tRNA => S-adenosyl-L-homocysteine + H+ + an N1-methyladenine58 in tRNA  (CCO-CYTOSOL)
   Genes: PENSP12T00000009694 and PENSP12T00000000512

1164. no name ENZRXN-23762 (RXN__16534)
   2-(2,4-dihydroxy-6-methylbenzoyl)benzene-1,3,5-triol + S-adenosyl-L-methionine => S-adenosyl-L-homocysteine + griseophenone D + H+  (CCO-CYTOSOL)
   Genes: PENSP12T00000008579

1165. no name ENZRXN0-3461 (RXN0__2441)
   trans-aconitate + S-adenosyl-L-methionine => S-adenosyl-L-homocysteine + (E)-3-(methoxycarbonyl)pent-2-enedioate  (CCO-CYTOSOL)
   Genes: PENSP12T00000006369

1166. no name ENZRXN-19195 (RXN__12375)
   a guanine26 in tRNA + S-adenosyl-L-methionine => S-adenosyl-L-homocysteine + H+ + an N2-methylguanine26 in tRNA  (CCO-CYTOSOL)
   Genes: PENSP12T00000010644

1167. no name ENZRXN-19193 (RXN__12376)
   S-adenosyl-L-methionine + an N2-methylguanine26 in tRNA => S-adenosyl-L-homocysteine + H+ + an N2dimethylguanine26 in tRNA  (CCO-CYTOSOL)
   Genes: PENSP12T00000010644

1168. no name RXN-13327 (RXN__13327)
   an 18S rRNA pseudouridine1191 + S-adenosyl-L-methionine => an 18S rRNA N1-methylpseudouridine1191 + S-adenosyl-L-homocysteine + H+  (CCO-CYTOSOL)
   Genes: PENSP12T00000006434

1169. no name R164-RXN (R164__RXN)
   3 S0 + 3 H2O => 2 hydrogen sulfide + 2 H+ + sulfite  (CCO-CYTOSOL)
   Genes: PENSP12T00000008926

1170. ribonucleoside-triphosphate reductase (r0432)
   ATP + a reduced thioredoxin => dATP + an oxidized thioredoxin + H2O  (CCO-CYTOSOL)
   Genes: PENSP12T00000006112

1171. 10-formyltetrahydrofolate amidohydrolase (r0147)
   an N10-formyl-tetrahydrofolate + H2O => formate + tetrahydropteroyl mono-L-glutamate  (CCO-CYTOSOL)
   Genes: PENSP12T00000002893

1172. 10-formyltetrahydrofolate amidohydrolase (FORMYLTHFDEFORMYL__RXN)
   an N10-formyl-tetrahydrofolate + H2O => formate + H+ + a tetrahydrofolate  (CCO-CYTOSOL)
   Genes: PENSP12T00000002893

1173. no name ENZRXN0-2382 (RXN0__1862)
   an N10-formyl-tetrahydrofolate + UDP-4-amino-4-deoxy-beta-L-arabinopyranose => H+ + a tetrahydrofolate + UDP-4-deoxy-4-formamido-beta-L-arabinopyranose  (CCO-CYTOSOL)
   Genes: PENSP12T00000003390

1174. no name ENZRXN-12522 (1.2.4.4__RXN)
   3-methyl-2-oxobutanoate + an [apo BCAA dehydrogenase E2 protein] N6-lipoyl-L-lysine + H+ => an [apo BCAA dehydrogenase E2 protein] N6-S-[2-methylpropanoyl]dihydrolipoyl-L-lysine + CO2  (CCO-CYTOSOL)
   Genes: PENSP12T00000009253 and PENSP12T00000009737

1175. no name ENZRXN-12523 (2.3.1.168__RXN)
   an [apo BCAA dehydrogenase E2 protein] N6-S-[2-methylpropanoyl]dihydrolipoyl-L-lysine + CoA => an [apo BCAA dehydrogenase E2 protein] N6-dihydrolipoyl-L-lysine + isobutanoyl-CoA  (CCO-CYTOSOL)
   Genes: PENSP12T00000010504

1176. no name SPHINGOSINE-N-ACYLTRANSFERASE-RXN (SPHINGOSINE__N__ACYLTRANSFERASE__RXN)
   an acyl-CoA + a sphingoid base <=> CoA + a ceramide + H+  (CCO-CYTOSOL)
   Genes: PENSP12T00000001292

1177. no name ENZRXN-23568 (RXN__16374)
   2 a ferrocytochrome b5 + a (4E)-sphing-4-enine ceramide + oxygen + 2 H+ => 2 a ferricytochrome b5 + a (4E,8E)-sphinga-4,8-dienine ceramide + 2 H2O  (CCO-CYTOSOL)
   Genes: PENSP12T00000006937 or PENSP12T00000007785

1178. no name ENZRXN-23572 (RXN__16336)
   S-adenosyl-L-methionine + a (4E,8E)-sphinga-4,8-dienine ceramide => a 9-methyl-(4E,8E)-sphinga-4,8-dienine ceramide + S-adenosyl-L-homocysteine + H+  (CCO-CYTOSOL)
   Genes: PENSP12T00000004350 or PENSP12T00000008022

1179. no name ENZRXN66-4101 (1.14.21.6__RXN)
   lathosterol + 2 a ferrocytochrome b5 + oxygen + 2 H+ => 7-dehydrocholesterol + 2 a ferricytochrome b5 + 2 H2O  (CCO-CYTOSOL)
   Genes: PENSP12T00000006358

1180. no name ENZRXN-23297 (RXN__16040)
   2 a ferrocytochrome b5 + a [glycerolipid]-gamma-linolenate + oxygen + 2 H+ => a [glycerolipid]-stearidonate + 2 a ferricytochrome b5 + 2 H2O  (CCO-CYTOSOL)
   Genes: PENSP12T00000004611

1181. no name ENZRXN-15266 (1.14.19.1__RXN)
   2 a ferrocytochrome b5 + oxygen + 2 H+ + stearoyl-CoA => 2 a ferricytochrome b5 + oleoyl-CoA + 2 H2O  (CCO-CYTOSOL)
   Genes: PENSP12T00000003997

1182. no name ENZRXN-18639 (RXN__11887)
   5alpha-cholesta-7,24-dien-3beta-ol + 2 a ferrocytochrome b5 + oxygen + 2 H+ => 7-dehydrodesmosterol + 2 a ferricytochrome b5 + 2 H2O  (CCO-CYTOSOL)
   Genes: PENSP12T00000006358

1183. no name ENZRXN66-4144 (RXN66__27)
   7-dehydrodesmosterol + NADPH + H+ => desmosterol + NADP+  (CCO-CYTOSOL)
   Genes: PENSP12T00000009566

1184. no name ENZRXN-15165 (RXN__9616)
   palmitoleoyl-CoA + 2 a ferrocytochrome b5 + oxygen + 2 H+ => (9Z,12Z)-hexadeca-9,12-dienoyl-CoA + 2 a ferricytochrome b5 + 2 H2O  (CCO-CYTOSOL)
   Genes: PENSP12T00000004611

1185. arachidonate Delta17 desaturase (RXN__12755)
   a [glycerolipid]-arachidonate + 2 a ferrocytochrome b5 + oxygen + 2 H+ => a [glycerolipid]-icosapentaenoate + 2 a ferricytochrome b5 + 2 H2O  (CCO-CYTOSOL)
   Genes: PENSP12T00000004611

1186. no name ENZRXN-23451 (RXN__9669)
   2 a ferrocytochrome b5 + oxygen + a [glycerolipid]-oleate + 2 H+ => 2 a ferricytochrome b5 + a [glycerolipid]-linoleate + 2 H2O  (CCO-CYTOSOL)
   Genes: PENSP12T00000007297 or PENSP12T00000008454

1187. ceramide synthase (r0272)
   D-erythro-sphinganine + stearoyl-CoA => cerebrin 2 (comp. A) + CoA  (CCO-CYTOSOL)
   Genes: PENSP12T00000007184

1188. no name RXN-14554 (RXN__14554)
   palmitoyl-CoA + a [protein]-L-cysteine => CoA + a [protein]-S-palmitoyl-L-cysteine  (CCO-CYTOSOL)
   Genes: PENSP12T00000002682 or PENSP12T00000007883 or PENSP12T00000008247

1189. no name ENZRXN-22403 (RXN__15066)
   1-16:0-2-lysophosphatidylcholine + palmitoyl-CoA <=> 1,2-dipalmitoyl-phosphatidylcholine + CoA  (CCO-CYTOSOL)
   Genes: PENSP12T00000007541

1190. no name ENZRXN-23856 (RXN__16655)
   NAD+ + palmitaldehyde + H2O <=> NADH + palmitate + 2 H+  (CCO-CYTOSOL)
   Genes: PENSP12T00000009377

1191. 3-oxoacyl-[acyl-carrier-protein] synthase (r0858)
   a malonyl-[acp] + a palmitoyl-[acp] => a 3-oxo-stearoyl-[acp] + a holo-[acyl-carrier protein] + CO2  (CCO-CYTOSOL)
   Genes: PENSP12T00000009083

1192. 3-oxo-stearoyl-[acyl-carrier protein] reductase (RXN__9633)
   a 3-oxo-stearoyl-[acp] + NADPH + H+ => NADP+ + a (3R)-3-hydroxystearoyl-[acp]  (CCO-CYTOSOL)
   Genes: PENSP12T00000009083

1193. 3-hydroxypalmitoyl-[acyl-carrier-protein] dehydratase (r0862)
   a (3R)-3-hydroxystearoyl-[acp] <=> a trans-octadec-2-enoyl-[acp] + H2O  (CCO-CYTOSOL)
   Genes: PENSP12T00000010818

1194. enoyl-ACP reductase (r0864)
   NADP+ + a stearoyl-[acp] <=> NADPH + a trans-octadec-2-enoyl-[acp]  (CCO-CYTOSOL)
   Genes: PENSP12T00000010818

1195. stearoyl-CoA 9-desaturase (r0826)
   NADH + oxygen + a palmitoyl-[acp] => hexadecenoyl-[acp] + NAD+ + 2 H2O  (CCO-CYTOSOL)
   Genes: PENSP12T00000003997 or PENSP12T00000004622

1196. acyl-ACP-hydrolase (r1003)
   hexadecenoyl-[acp] + H2O => a holo-[acyl-carrier protein] + a hexadecenoates  (CCO-CYTOSOL)
   Genes: PENSP12T00000010818

1197. long-chain-fatty-acid-CoA ligase (r1006)
   ATP + CoA + a hexadecenoates => AMP + a hexadecenoyl-CoA (n-C16:1CoA) + diphosphate  (CCO-CYTOSOL)
   Genes: PENSP12T00000002079

1198. long-chain-fatty-acid-CoA ligase (r1054)
   ATP + CoA + heptadecanoate => AMP + heptadecanoyl-CoA + diphosphate  (CCO-CYTOSOL)
   Genes: PENSP12T00000002079

1199. enoyl-ACP reductase (r0885)
   a heptodecanoyl-[acp] + NADP+ <=> trans-heptadec-2-enoyl-[acp] + NADPH  (CCO-CYTOSOL)
   Genes: PENSP12T00000010818

1200. 3-hydroxypalmitoyl-[acyl-carrier-protein] dehydratase (r0884)
   3-hydroxyheptadecanoyl-[acp] <=> trans-heptadec-2-enoyl-[acp] + H2O  (CCO-CYTOSOL)
   Genes: PENSP12T00000010818

1201. acetoacetyl-[acyl-carrier protein] reductase (RXN__9514)
   an acetoacetyl-[acp] + NADPH + H+ => a (3R)-3-hydroxybutanoyl-[acp] + NADP+  (CCO-CYTOSOL)
   Genes: PENSP12T00000009083

1202. 3-hydroxypalmitoyl-[acyl-carrier-protein] dehydratase (r0852)
   a (3R)-3-hydroxybutanoyl-[acp] <=> a crotonyl-[acp] + H2O  (CCO-CYTOSOL)
   Genes: PENSP12T00000010818

1203. enoyl-ACP reductase (r0857)
   a crotonyl-[acp] + NADPH <=> a butyryl-[acp] + NADP+  (CCO-CYTOSOL)
   Genes: PENSP12T00000010818

1204. acyl-ACP-hydrolase (r1093)
   a butyryl-[acp] + H2O => a holo-[acyl-carrier protein] + butanoate  (CCO-CYTOSOL)
   Genes: PENSP12T00000010818

1205. long-chain-fatty-acid-CoA ligase (r1101)
   ATP + butanoate + CoA => AMP + butanoyl-CoA + diphosphate  (CCO-CYTOSOL)
   Genes: PENSP12T00000002079

1206. long-chain-fatty-acid-CoA ligase (r1015)
   ATP + CoA + cis-2-octadecenoate => AMP + an octadecenoyl-CoA (n-C18:1CoA) + diphosphate  (CCO-CYTOSOL)
   Genes: PENSP12T00000002079

1207. ceramide synthase (r0275)
   an octadecenoyl-CoA (n-C18:1CoA) + sphinganine (C20) => cerebrin 2 (comp. D) + CoA  (CCO-CYTOSOL)
   Genes: PENSP12T00000007184

1208. ceramide synthase (r0270)
   phytosphingosine (C20) + an octadecenoyl-CoA (n-C18:1CoA) => cerebrin 1 (comp. D) + CoA  (CCO-CYTOSOL)
   Genes: PENSP12T00000007184

1209. acyl-ACP-hydrolase (r1089)
   a stearoyl-[acp] + H2O => a holo-[acyl-carrier protein] + stearate  (CCO-CYTOSOL)
   Genes: PENSP12T00000010818

1210. no name RXN-16380 (RXN__16380)
   ATP + CoA + stearate => AMP + diphosphate + stearoyl-CoA  (CCO-CYTOSOL)
   Genes: PENSP12T00000002079 or PENSP12T00000009031

1211. ceramide synthase (r0274)
   sphinganine (C20) + stearoyl-CoA => cerebrin 2 (comp. C) + CoA  (CCO-CYTOSOL)
   Genes: PENSP12T00000007184

1212. no name ENZRXN-24828 (RXN__17744)
   2 NADPH + 2 H+ + stearoyl-CoA => CoA + 1-octadecanol + 2 NADP+  (CCO-CYTOSOL)
   Genes: PENSP12T00000009104

1213. ceramide synthase (r0269)
   phytosphingosine (C20) + stearoyl-CoA => cerebrin 1 (comp. C) + CoA  (CCO-CYTOSOL)
   Genes: PENSP12T00000007184

1214. long-chain-fatty-acid-CoA ligase (r1092)
   arachidate + ATP + CoA => AMP + icosanoyl-CoA + diphosphate  (CCO-CYTOSOL)
   Genes: PENSP12T00000002079

1215. enoyl-ACP reductase (r0865)
   an arachidoyl-[acp] + NADP+ <=> NADPH + a trans-eicos-2-enoyl-[acp]  (CCO-CYTOSOL)
   Genes: PENSP12T00000010818

1216. 3-hydroxypalmitoyl-[acyl-carrier-protein] dehydratase (r0863)
   a (3R)-3-hydroxyarachidoyl-[acp] <=> H2O + a trans-eicos-2-enoyl-[acp]  (CCO-CYTOSOL)
   Genes: PENSP12T00000010818

1217. acyl-ACP-hydrolase (r1109)
   an acyl-[acyl-carrier protein] + H2O => a holo-[acyl-carrier protein] + a fatty acid  (CCO-CYTOSOL)
   Genes: PENSP12T00000010818

1218. long-chain-fatty-acid-CoA ligase (r1027)
   ATP + CoA + heptanoate => AMP + heptanoyl-CoA + diphosphate  (CCO-CYTOSOL)
   Genes: PENSP12T00000002079

1219. 3-oxoacyl-[acyl-carrier-protein] synthase (r0866)
   heptanoyl-[acp] + a malonyl-[acp] => a holo-[acyl-carrier protein] + 3-oxononanoyl-[acp] + CO2  (CCO-CYTOSOL)
   Genes: PENSP12T00000009083

1220. 3-oxoacyl-[acyl-carrier-protein] reductase (r0867)
   3-hydroxynonanoyl-[acp] + NADP+ <=> 3-oxononanoyl-[acp] + NADPH  (CCO-CYTOSOL)
   Genes: PENSP12T00000009083

1221. long-chain-fatty-acid-CoA ligase (r1033)
   ATP + CoA + pelargonate => AMP + nonanoyl-CoA + diphosphate  (CCO-CYTOSOL)
   Genes: PENSP12T00000002079

1222. 3-oxoacyl-[acyl-carrier-protein] synthase (r0870)
   nonanoyl-[acp] + a malonyl-[acp] => a holo-[acyl-carrier protein] + 3-oxoundecanoyl-[acp] + CO2  (CCO-CYTOSOL)
   Genes: PENSP12T00000009083

1223. 3-oxoacyl-[acyl-carrier-protein] reductase (r0871)
   3-oxoundecanoyl-[acp] + NADPH <=> 3-hydroxyundecanoyl-[acp] + NADP+  (CCO-CYTOSOL)
   Genes: PENSP12T00000009083

1224. 3-hydroxypalmitoyl-[acyl-carrier-protein] dehydratase (r0872)
   3-hydroxyundecanoyl-[acp] <=> trans-undeca-2-enoyl-[acp] + H2O  (CCO-CYTOSOL)
   Genes: PENSP12T00000010818

1225. enoyl-ACP reductase (r0869)
   nonanoyl-[acp] + NADP+ <=> trans-non-2-enoyl-[acp] + NADPH  (CCO-CYTOSOL)
   Genes: PENSP12T00000010818

1226. 3-hydroxypalmitoyl-[acyl-carrier-protein] dehydratase (r0868)
   3-hydroxynonanoyl-[acp] <=> trans-non-2-enoyl-[acp] + H2O  (CCO-CYTOSOL)
   Genes: PENSP12T00000010818

1227. long-chain-fatty-acid-CoA ligase (r1049)
   ATP + CoA + pentadecanoate => AMP + pentadecanoyl-CoA + diphosphate  (CCO-CYTOSOL)
   Genes: PENSP12T00000002079

1228. 3-oxoacyl-[acyl-carrier-protein] synthase (r0882)
   pentadecanoyl-[acp] + a malonyl-[acp] => a holo-[acyl-carrier protein] + 3-oxoheptadecanoyl-[acp] + CO2  (CCO-CYTOSOL)
   Genes: PENSP12T00000009083

1229. 3-oxoacyl-[acyl-carrier-protein] reductase (r0883)
   3-oxoheptadecanoyl-[acp] + NADPH <=> 3-hydroxyheptadecanoyl-[acp] + NADP+  (CCO-CYTOSOL)
   Genes: PENSP12T00000009083

1230. enoyl-ACP reductase (r0881)
   pentadecanoyl-[acp] + NADP+ <=> trans-pentadec-2-enoyl-[acp] + NADPH  (CCO-CYTOSOL)
   Genes: PENSP12T00000010818

1231. 3-hydroxypalmitoyl-[acyl-carrier-protein] dehydratase (r0880)
   3-hydroxypentadecanoyl-[acp] <=> trans-pentadec-2-enoyl-[acp] + H2O  (CCO-CYTOSOL)
   Genes: PENSP12T00000010818

1232. acyl-ACP-hydrolase (r1079)
   a myristoyl-[acp] + H2O => a holo-[acyl-carrier protein] + myristate  (CCO-CYTOSOL)
   Genes: PENSP12T00000010818

1233. long-chain-fatty-acid-CoA ligase (r1080)
   ATP + CoA + myristate => AMP + diphosphate + myristoyl-CoA  (CCO-CYTOSOL)
   Genes: PENSP12T00000002079

1234. long-chain-fatty-acid-CoA ligase (r1008)
   ATP + CoA + (9Z,12E)-octadecadienoate => AMP + 9-cis, 11-trans-octadecadienoyl-CoA + diphosphate  (CCO-CYTOSOL)
   Genes: PENSP12T00000002079

1235. long-chain-fatty-acid-CoA ligase (r1009)
   ATP + CoA + alpha-linolenate => AMP + gamma-linolenoyl-CoA + diphosphate  (CCO-CYTOSOL)
   Genes: PENSP12T00000002079

1236. octanoyl-CoA ligase (R223__RXN)
   ATP + CoA + octanoate => AMP + octanoyl-CoA + diphosphate  (CCO-CYTOSOL)
   Genes: PENSP12T00000002079

1237. no name ENZRXN3O-10771 (RXN0__947)
   a [lipoyl-carrier protein]-L-lysine + an octanoyl-[acp] => a holo-[acyl-carrier protein] + a [lipoyl-carrier protein] N6-octanoyl-L-lysine + H+  (CCO-CYTOSOL)
   Genes: PENSP12T00000008331

1238. 3-oxoacyl-[acyl-carrier-protein] synthase (r0834)
   a hexanoyl-[acyl-carrier-protein] + a malonyl-[acp] => a 3-oxo-octanoyl-[acp] + a holo-[acyl-carrier protein] + CO2  (CCO-CYTOSOL)
   Genes: PENSP12T00000009083

1239. acyl-ACP-hydrolase (r1058)
   a hexanoyl-[acyl-carrier-protein] + H2O => a holo-[acyl-carrier protein] + hexanoate  (CCO-CYTOSOL)
   Genes: PENSP12T00000010818

1240. long-chain-fatty-acid-CoA ligase (r1059)
   ATP + CoA + hexanoate => AMP + hexanoyl-CoA + diphosphate  (CCO-CYTOSOL)
   Genes: PENSP12T00000002079

1241. enoyl-ACP reductase (r0832)
   a hexanoyl-[acyl-carrier-protein] + NADP+ <=> a trans hex-2-enoyl-[acp] + NADPH  (CCO-CYTOSOL)
   Genes: PENSP12T00000010818

1242. 3-hydroxypalmitoyl-[acyl-carrier-protein] dehydratase (r0831)
   a (3R)-3-hydroxyhexanoyl-[acp] <=> a trans hex-2-enoyl-[acp] + H2O  (CCO-CYTOSOL)
   Genes: PENSP12T00000010818

1243. 3-oxoacyl-[acyl-carrier-protein] reductase (r0888)
   3-oxopentanoyl-[acp] + NADPH <=> 3-hydroxypentanoyl-[acp] + NADP+  (CCO-CYTOSOL)
   Genes: PENSP12T00000009083

1244. 3-hydroxypalmitoyl-[acyl-carrier-protein] dehydratase (r0889)
   3-hydroxypentanoyl-[acp] <=> trans-pent-2-enoyl-[acp] + H2O  (CCO-CYTOSOL)
   Genes: PENSP12T00000010818

1245. enoyl-ACP reductase (r0890)
   pentanoyl-[acp] + NADP+ <=> trans-pent-2-enoyl-[acp] + NADPH  (CCO-CYTOSOL)
   Genes: PENSP12T00000010818

1246. 3-oxoacyl-[acyl-carrier-protein] reductase (r0892)
   3-oxoheptanoyl-[acp] + NADPH <=> 3-hydroxyheptanoyl-[acp] + NADP+  (CCO-CYTOSOL)
   Genes: PENSP12T00000009083

1247. 3-hydroxypalmitoyl-[acyl-carrier-protein] dehydratase (r0893)
   3-hydroxyheptanoyl-[acp] <=> trans-hept-2-enoyl-[acp] + H2O  (CCO-CYTOSOL)
   Genes: PENSP12T00000010818

1248. acyl-ACP-hydrolase (r1100)
   pentanoyl-[acp] + H2O => a holo-[acyl-carrier protein] + pentanoate  (CCO-CYTOSOL)
   Genes: PENSP12T00000010818

1249. long-chain-fatty-acid-CoA ligase (r1102)
   ATP + CoA + pentanoate => AMP + pentanoyl-CoA + diphosphate  (CCO-CYTOSOL)
   Genes: PENSP12T00000002079

1250. long-chain-fatty-acid-CoA ligase (r1014)
   ATP + CoA + 10-trans-heptadecenoate => AMP + 10-cis-heptadecenoyl-CoA + diphosphate  (CCO-CYTOSOL)
   Genes: PENSP12T00000002079

1251. long-chain-fatty-acid-CoA ligase (r1007)
   ATP + CoA + (7Z,10Z)-hexadecadienoate => AMP + (9Z,12E)-hexadecadienoyl-CoA + diphosphate  (CCO-CYTOSOL)
   Genes: PENSP12T00000002079

1252. 3-oxoacyl-[acyl-carrier-protein] reductase (r0861)
   3-oxoicosanoyl-[acp] + NADPH <=> NADP+ + a (3R)-3-hydroxyarachidoyl-[acp]  (CCO-CYTOSOL)
   Genes: PENSP12T00000009083

1253. 3-oxoacyl-[acyl-carrier-protein] synthase (r0848)
   a dodecanoyl-[acp] + a malonyl-[acp] => a 3-oxo-myristoyl-[acp] + a holo-[acyl-carrier protein] + CO2  (CCO-CYTOSOL)
   Genes: PENSP12T00000009083

1254. 3-oxoacyl-[acyl-carrier-protein] synthase (r0878)
   tridecanoyl-[acp] + a malonyl-[acp] => a holo-[acyl-carrier protein] + 3-oxopentadecanoyl-[acp] + CO2  (CCO-CYTOSOL)
   Genes: PENSP12T00000009083

1255. 3-oxoacyl-[acyl-carrier-protein] reductase (r0879)
   3-oxopentadecanoyl-[acp] + NADPH <=> 3-hydroxypentadecanoyl-[acp] + NADP+  (CCO-CYTOSOL)
   Genes: PENSP12T00000009083

1256. long-chain-fatty-acid-CoA ligase (r1044)
   ATP + tridecanoate + CoA => AMP + 6-trans-tridecenoyl-CoA + diphosphate  (CCO-CYTOSOL)
   Genes: PENSP12T00000002079

1257. enoyl-ACP reductase (r0877)
   tridecanoyl-[acp] + NADP+ <=> trans-tridec-2-enoyl-[acp] + NADPH  (CCO-CYTOSOL)
   Genes: PENSP12T00000010818

1258. 3-hydroxypalmitoyl-[acyl-carrier-protein] dehydratase (r0876)
   3-hydroxytridecanoyl-[acp] <=> trans-tridec-2-enoyl-[acp] + H2O  (CCO-CYTOSOL)
   Genes: PENSP12T00000010818

1259. no name ENZRXN-23855 (RXN__16654)
   dodecanal + NAD+ + H2O <=> laurate + NADH + 2 H+  (CCO-CYTOSOL)
   Genes: PENSP12T00000009377

1260. no name RXN-16393 (RXN__16393)
   ATP + CoA + laurate => AMP + lauroyl-CoA + diphosphate  (CCO-CYTOSOL)
   Genes: PENSP12T00000002079 or PENSP12T00000009031

1261. acyl-ACP-hydrolase (r1069)
   a decanoyl-[acp] + H2O => a holo-[acyl-carrier protein] + decanoate  (CCO-CYTOSOL)
   Genes: PENSP12T00000010818

1262. no name ENZRXN-23854 (RXN__16653)
   decanal + NAD+ + H2O <=> decanoate + NADH + 2 H+  (CCO-CYTOSOL)
   Genes: PENSP12T00000009377

1263. no name ENZRXN-20733 (RXN__13614)
   ATP + CoA + decanoate => AMP + decanoyl-CoA + diphosphate  (CCO-CYTOSOL)
   Genes: PENSP12T00000002079 or PENSP12T00000009031

1264. 3-oxoacyl-[acyl-carrier-protein] reductase (r0875)
   3-oxotridecanoyl-[acp] + NADPH <=> 3-hydroxytridecanoyl-[acp] + NADP+  (CCO-CYTOSOL)
   Genes: PENSP12T00000009083

1265. acyl-ACP-hydrolase (r1037)
   undecanoyl-[acp] + H2O => a holo-[acyl-carrier protein] + undecanoate  (CCO-CYTOSOL)
   Genes: PENSP12T00000010818

1266. long-chain-fatty-acid-CoA ligase (r1039)
   ATP + undecanoate + CoA => AMP + 3-trans-undecenoyl-CoA + diphosphate  (CCO-CYTOSOL)
   Genes: PENSP12T00000002079

1267. no name ENZRXN-22012 (RXN__14777)
   3-trans-undecenoyl-CoA => 2-trans-undecenoyl-CoA  (CCO-CYTOSOL)
   Genes: PENSP12T00000003556

1268. no name ENZRXN-22013 (RXN__14778)
   2-trans-undecenoyl-CoA + H2O => (3R)-hydroxy-undecanoyl-CoA  (CCO-CYTOSOL)
   Genes: PENSP12T00000004577

1269. 1-acylglycerone phosphate reductase (r0292)
   1-acylglycerone 3-phosphate + NADPH => a lyso-phospholipid + NADP+  (CCO-CYTOSOL)
   Genes: PENSP12T00000002653

1270. no name _3.1.3.54-RXN (3.1.3.54__RXN)
   beta-D-fructose 2,6-bisphosphate + H2O => beta-D-fructose-2-phosphate + phosphate  (CCO-CYTOSOL)
   Genes: PENSP12T00000009138

1271. no name ENZRXN-13954 (NAG6PDEACET__RXN)
   N-acetyl-D-glucosamine 6-phosphate + H2O => acetate + D-glucosamine 6-phosphate  (CCO-CYTOSOL)
   Genes: PENSP12T00000010195

1272. ATP:D-glucosamine 6-phosphotransferase (r0324)
   ATP + D-glucosamine => ADP + alpha-D-glucosamine 6-phosphate  (CCO-CYTOSOL)
   Genes: PENSP12T00000005432 or PENSP12T00000010367

1273. no name ENZRXN-36 (RXN__1)
   N-acetylputrescine + oxygen + H2O => ammonium + 4-acetamidobutanal + hydrogen peroxide  (CCO-CYTOSOL)
   Genes: PENSP12T00000007093

1274. no name ENZRXN-15804 (RXN__12091)
   N1-acetylspermidine + oxygen + H2O => 3-acetamidopropanal + hydrogen peroxide + putrescine  (CCO-CYTOSOL)
   Genes: PENSP12T00000000909

1275. no name ENZRXN66-5784 (PRPPSYN__RXN)
   ATP + D-ribose 5-phosphate <=> AMP + H+ + 5-phospho-alpha-D-ribose 1-diphosphate  (CCO-CYTOSOL)
   Genes: PENSP12T00000001994 or PENSP12T00000002586 or PENSP12T00000003908

1276. no name ENZRXN-13371 (ATPPHOSPHORIBOSYLTRANS__RXN)
   ATP + H+ + 5-phospho-alpha-D-ribose 1-diphosphate => 1-(5-phospho-beta-D-ribosyl)-ATP + diphosphate  (CCO-CYTOSOL)
   Genes: PENSP12T00000002351

1277. no name ENZRXN-13373 (HISTPRATPHYD__RXN)
   1-(5-phospho-beta-D-ribosyl)-ATP + H2O => 1-(5-phospho-beta-D-ribosyl)-AMP + diphosphate + 2 H+  (CCO-CYTOSOL)
   Genes: PENSP12T00000005229

1278. no name ENZRXN-13374 (HISTCYCLOHYD__RXN)
   1-(5-phospho-beta-D-ribosyl)-AMP + H2O => 1-(5-phospho-beta-D-ribosyl)-5-[(5-phosphoribosylamino)methylideneamino]imidazole-4-carboxamide  (CCO-CYTOSOL)
   Genes: PENSP12T00000005229

1279. no name ENZRXN-2787 (PRIBFAICARPISOM__RXN)
   1-(5-phospho-beta-D-ribosyl)-5-[(5-phosphoribosylamino)methylideneamino]imidazole-4-carboxamide => phosphoribulosylformimino-AICAR-phosphate  (CCO-CYTOSOL)
   Genes: PENSP12T00000000782

1280. no name ENZRXN-23358 (RXN__16087)
   andiconin + NADPH + oxygen + H+ => andilesin D + NADP+ + H2O  (CCO-CYTOSOL)
   Genes: PENSP12T00000007092

1281. no name ENZRXN-23352 (RXN__16083)
   epoxyfarnesyl-5,7-dihydroxy-4,6-dimethylphthalide => preandiloid A  (CCO-CYTOSOL)
   Genes: PENSP12T00000002795

1282. no name ENZRXN-24102 (RXN__16943)
   nonadecane-2,4,6,8,10,12,14,16,18-nononyl-[acp] => 2-[4-(2,4-dihydroxy-6-methylphenyl)-2,4-dioxobutyl]-4,6-dihydroxybenzoyl-[acp] + 2 H2O  (CCO-CYTOSOL)
   Genes: unknown gene

1283. no name ENZRXN-24103 (RXN__16933)
   2-[4-(2,4-dihydroxy-6-methylphenyl)-2,4-dioxobutyl]-4,6-dihydroxybenzoyl-[acp] => a holo-[acyl-carrier protein] + bikisocoumarin  (CCO-CYTOSOL)
   Genes: unknown gene

1284. no name ENZRXN-20080 (RXN__13129)
   4-hydroxyacetophenone + NADPH + oxygen => 4-hydroxyphenylacetate + NADP+ + H2O  (CCO-CYTOSOL)
   Genes: PENSP12T00000002912

1285. no name ENDOPOLYPHOSPHATASE-RXN (ENDOPOLYPHOSPHATASE__RXN)
   a polyphosphate + H2O <=> an oligophosphate  (CCO-CYTOSOL)
   Genes: PENSP12T00000011084

1286. no name ENZRXN-14791 (RXN0__722)
   a reduced NrdH glutaredoxin-like protein + UDP => dUDP + an oxidized NrdH glutaredoxin-like protein + H2O  (CCO-CYTOSOL)
   Genes: PENSP12T00000008141

1287. no name ENZRXN-18175 (RXN__11693)
   a RAD21 cohesin subunit + H2O => a peptide  (CCO-CYTOSOL)
   Genes: PENSP12T00000005890

1288. no name ENZRXN66-2528 (GAMMA__GLUTAMYLTRANSFERASE__RXN_2)
   a 5-L-glutamyl-[peptide] + an amino acid <=> a 5-L-glutamyl-amino acid + a peptide  (CCO-CYTOSOL)
   Genes: PENSP12T00000000904

1289. no name ENZRXN-13992 (PYRIDOXINE__4__OXIDASE__RXN)
   oxygen + pyridoxine => hydrogen peroxide + pyridoxal  (CCO-CYTOSOL)
   Genes: PENSP12T00000010100

1290. no name ENZRXN3O-11284 (PYRIDOXINE__4__DEHYDROGENASE__RXN)
   NADP+ + pyridoxine <=> NADPH + H+ + pyridoxal  (CCO-CYTOSOL)
   Genes: PENSP12T00000007078

1291. no name ENZRXN-21436 (PYRIDOXKIN__RXN)
   ATP + pyridoxal => ADP + H+ + pyridoxal 5'-phosphate  (CCO-CYTOSOL)
   Genes: PENSP12T00000002040

1292. fatty aldehyde dehydrogenase (RXN66__472)
   a 2-methyl branched 2,3,4-saturated fatty aldehyde + NAD+ + H2O => a 2-methyl branched 2,3,4-saturated fatty acid + NADH + 2 H+  (CCO-CYTOSOL)
   Genes: PENSP12T00000000236 or PENSP12T00000008623 or PENSP12T00000008638

1293. no name ENZRXN66-19598 (RXN66__483)
   a 2-methyl branched 2,3,4-saturated fatty acid + ATP + CoA => a 2-methyl branched 2,3,4-saturated fatty acyl-CoA + AMP + diphosphate  (CCO-CYTOSOL)
   Genes: PENSP12T00000002214 or PENSP12T00000004097 or PENSP12T00000005871

1294. no name ENZRXN-15805 (RXN__9015)
   oxygen + spermine + H2O => 3-aminopropanal + hydrogen peroxide + spermidine  (CCO-CYTOSOL)
   Genes: PENSP12T00000000909

1295. no name ARYL-ALDEHYDE-OXIDASE-RXN (ARYL__ALDEHYDE__OXIDASE__RXN)
   an aryl aldehyde + oxygen + H2O => an aromatic carboxylate + hydrogen peroxide  (CCO-CYTOSOL)
   Genes: PENSP12T00000005588

1296. no name RIBULOKIN-ENZRXN (RXN0__5116)
   ATP + L-ribulose => ADP + L-ribulose 5-phosphate + H+  (CCO-CYTOSOL)
   Genes: PENSP12T00000004104 or PENSP12T00000005889

1297. no name ENZRXN0-722 (RIBULPEPIM__RXN)
   L-ribulose 5-phosphate => D-xylulose 5-phosphate  (CCO-CYTOSOL)
   Genes: PENSP12T00000007226

1298. no name ENZRXN-22951 (RXN__14414)
   fumitremorgin C + 2 NADPH + 2 oxygen + 2 H+ => 12alpha,13alpha-dihydroxyfumitremorgin C + 2 NADP+ + 2 H2O  (CCO-CYTOSOL)
   Genes: PENSP12T00000002892

1299. no name ENZRXN-521 (CHOLINE__SULFATASE__RXN)
   choline sulfate + H2O => choline + H+ + sulfate  (CCO-CYTOSOL)
   Genes: PENSP12T00000011079

1300. no name ENZRXN-3284 (CYCLOHEXANOL__DEHYDROGENASE__RXN)
   cyclohexanol + NAD+ => cyclohexanone + NADH + H+  (CCO-CYTOSOL)
   Genes: PENSP12T00000004931 or PENSP12T00000010230

1301. no name ENZRXN-3285 (CYCLOHEXANONE__MONOOXYGENASE__RXN)
   cyclohexanone + NADPH + oxygen + H+ => epsilon-caprolactone + NADP+ + H2O  (CCO-CYTOSOL)
   Genes: PENSP12T00000006341

1302. no name ENZRXN66-6098 (2.7.11.24__RXN)
   ATP + a protein containing an (L-serine/L-threonine)-L-proline motif <=> ADP + H+ + a protein containing a phosphorylated (L-serine/L-threonine)-L-proline motif  (CCO-CYTOSOL)
   Genes: PENSP12T00000000712 or PENSP12T00000008347 or PENSP12T00000008959

1303. no name THZ-KIN-ENZRXN (THIAZOLSYN3__RXN)
   ATP + 5-(2-hydroxyethyl)-4-methylthiazole => ADP + H+ + 4-methyl-5-(2-phosphooxyethyl)thiazole  (CCO-CYTOSOL)
   Genes: PENSP12T00000005872

1304. melibiose galactohydrolase (r0231)
   melibiose + H2O => alpha-D-glucopyranose + beta-D-galactose  (CCO-CYTOSOL)
   Genes: PENSP12T00000003777

1305. ATP:alpha-D-glucose 6-phosphotransferase (r0004)
   alpha-D-glucopyranose + ATP => ADP + alpha-D-glucose 6-phosphate  (CCO-CYTOSOL)
   Genes: PENSP12T00000005432 or PENSP12T00000010367

1306. glucose-6-phosphate 1-dehydrogenase (r0027)
   alpha-D-glucose 6-phosphate + NADP+ => 6-phospho D-glucono-1,5-lactone + NADPH  (CCO-CYTOSOL)
   Genes: PENSP12T00000000956 or PENSP12T00000006068

1307. no name 6PGLUCONOLACT-ENZRXN (6PGLUCONOLACT__RXN)
   6-phospho D-glucono-1,5-lactone + H2O => D-gluconate 6-phosphate + H+  (CCO-CYTOSOL)
   Genes: PENSP12T00000006458

1308. 1D-myo-inositol-3-phosphate lyase (isomerizing) (r0531)
   alpha-D-glucose 6-phosphate => 1D-myo-inositol 3-monophosphate  (CCO-CYTOSOL)
   Genes: PENSP12T00000004519

1309. no name ENZRXN-5202 (MYO__INOSITOL__1OR__4__MONOPHOSPHATASE__RXN)
   1D-myo-inositol 3-monophosphate + H2O => myo-inositol + phosphate  (CCO-CYTOSOL)
   Genes: PENSP12T00000008941

1310. no name ENZRXN-21552 (MYO__INOSITOL__2__DEHYDROGENASE__RXN)
   myo-inositol + NAD+ => scyllo-inosose + NADH + H+  (CCO-CYTOSOL)
   Genes: PENSP12T00000011005

1311. no name ENZRXN-21537 (RXN__14347)
   scyllo-inositol + NADP+ <=> scyllo-inosose + NADPH + H+  (CCO-CYTOSOL)
   Genes: PENSP12T00000002161

1312. iolx (RXN__13779)
   scyllo-inositol + NAD+ <=> scyllo-inosose + NADH + H+  (CCO-CYTOSOL)
   Genes: PENSP12T00000001923 or PENSP12T00000005676 or PENSP12T00000008047

1313. no name ENZRXN-11508 (MYO__INOSITOL__OXYGENASE__RXN)
   myo-inositol + oxygen => D-glucopyranuronate + H+ + H2O  (CCO-CYTOSOL)
   Genes: PENSP12T00000002095

1314. alpha-D-glucose 1-phosphate 1,6-phosphomutase (r0229)
   alpha-D-glucopyranose 1-phosphate <=> alpha-D-glucose 6-phosphate  (CCO-CYTOSOL)
   Genes: PENSP12T00000001170

1315. galactitol:NADP+ 1-oxidoreductase (r0224)
   beta-D-galactose + NADPH <=> galactitol + NADP+  (CCO-CYTOSOL)
   Genes: PENSP12T00000006022

1316. no name ENZRXN-18647 (RXN__12079)
   galactitol + NAD+ <=> L-xylo-3-hexulose + NADH + H+  (CCO-CYTOSOL)
   Genes: PENSP12T00000008323

1317. no name ENZRXN-22829 (RXN__12080)
   L-xylo-3-hexulose + NADPH + H+ <=> NADP+ + D-sorbitol  (CCO-CYTOSOL)
   Genes: PENSP12T00000008205

1318. D-sorbitol 2-dehydrogenase (RXN__7644)
   NAD+ + D-sorbitol => keto-D-fructose + NADH + H+  (CCO-CYTOSOL)
   Genes: PENSP12T00000008877

1319. ATP:D-fructose 6-phosphotransferase (r0179)
   ATP + keto-D-fructose => ADP + beta-D-fructofuranose 6-phosphate  (CCO-CYTOSOL)
   Genes: PENSP12T00000005432 or PENSP12T00000010367

1320. no name MANNITOL-2-DEHYDROGENASE-NADP+-RXN (MANNITOL__2__DEHYDROGENASE__NADP+__RXN)
   D-mannitol + NADP+ <=> keto-D-fructose + NADPH + H+  (CCO-CYTOSOL)
   Genes: PENSP12T00000002332

1321. D-galactose:oxygen 6-oxidoreductase (r0233)
   beta-D-galactose + oxygen + H2O => D-galactonate + hydrogen peroxide  (CCO-CYTOSOL)
   Genes: PENSP12T00000003774 or PENSP12T00000007699 or PENSP12T00000008389 or PENSP12T00000009036 or PENSP12T00000009084 or PENSP12T00000009541

1322. no name GALACTONDEHYDRAT-ENZRXN (GALACTONDEHYDRAT__RXN)
   D-galactonate => 2-dehydro-3-deoxy-D-galactonate + H2O  (CCO-CYTOSOL)
   Genes: PENSP12T00000009330

1323. 2,3,4-saturated fatty acyl-CoA synthetase (ACYLCOASYN__RXN)
   ATP + CoA + a 2,3,4-saturated fatty acid => AMP + diphosphate + a 2,3,4-saturated fatty acyl CoA  (CCO-CYTOSOL)
   Genes: PENSP12T00000003978

1324. no name VALS-ENZRXN (VALINE____TRNA__LIGASE__RXN)
   ATP + L-valine + a tRNAval => AMP + an L-valyl-[tRNAval] + diphosphate  (CCO-CYTOSOL)
   Genes: PENSP12T00000000479

1325. no name ENZRXN0-273 (2.7.1.148__RXN)
   4-(cytidine 5'-diphospho)-2-C-methyl-D-erythritol + ATP => 2-phospho-4-(cytidine 5'-diphospho)-2-C-methyl-D-erythritol + ADP + H+  (CCO-CYTOSOL)
   Genes: PENSP12T00000005953

1326. no name ENZRXN-12478 (RXN0__302)
   2-phospho-4-(cytidine 5'-diphospho)-2-C-methyl-D-erythritol => 2-C-methyl-D-erythritol-2,4-cyclodiphosphate + CMP  (CCO-CYTOSOL)
   Genes: PENSP12T00000004516

1327. no name ENZRXN0-278 (RXN0__280)
   an alkylsulfonate + FMNH2 + oxygen => an aldehyde + FMN + 2 H+ + sulfite + H2O  (CCO-CYTOSOL)
   Genes: PENSP12T00000004243

1328. no name ASPARAGHYDA-ENZRXN (ASPARAGHYD__RXN_1)
   L-asparagine + H2O => ammonium + L-aspartate  (CCO-PERI-BAC)
   Genes: PENSP12T00000007848 or PENSP12T00000009804 or PENSP12T00000000149

1329. no name ENZRXN-9103 (GALACTOKIN__RXN)
   alpha-D-galactose + ATP => ADP + alpha-D-galactose 1-phosphate + H+  (CCO-CYTOSOL)
   Genes: PENSP12T00000003580

1330. no name ENZRXN-17928 (UTPHEXPURIDYLYLTRANS__RXN)
   alpha-D-galactose 1-phosphate + H+ + UTP => UDP-alpha-D-galactose + diphosphate  (CCO-CYTOSOL)
   Genes: PENSP12T00000007840

1331. galactosyltransferase (r0287)
   UDP-alpha-D-galactose + di-mannosyl-inositol-P-ceramide => galactosyl-dimannosyl-inositol-P-ceramide + UDP  (CCO-CYTOSOL)
   Genes: PENSP12T00000006173

1332. galactosyltransferase (r0288)
   UDP-alpha-D-galactose + galactosyl-dimannosyl-inositol-P-ceramide => digalactosyl-dimannosyl-inositol-P-ceramide + UDP  (CCO-CYTOSOL)
   Genes: PENSP12T00000006173

1333. galactosyltransferase (r0289)
   UDP-alpha-D-galactose + digalactosyl-dimannosyl-inositol-P-ceramide => trigalactosyldimannosylinositol-P-ceramide + UDP  (CCO-CYTOSOL)
   Genes: PENSP12T00000006173

1334. no name ENZRXN-6302 (UDPGLUCEPIM__RXN)
   UDP-alpha-D-glucose <=> UDP-alpha-D-galactose  (CCO-CYTOSOL)
   Genes: PENSP12T00000003014

1335. no name ENZRXN-17283 (GALPMUT__RXN)
   UDP-alpha-D-galactose => UDP-alpha-D-galactofuranose  (CCO-CYTOSOL)
   Genes: PENSP12T00000006803

1336. no name ENZRXN-17913 (GALACTURIDYLYLTRANS__RXN)
   UDP-alpha-D-glucose + alpha-D-galactose 1-phosphate => UDP-alpha-D-galactose + alpha-D-glucopyranose 1-phosphate  (CCO-CYTOSOL)
   Genes: PENSP12T00000007840

1337. no name ENZRXN-20005 (PHOSPHOGLUCMUT__RXN)
   alpha-D-glucopyranose 1-phosphate <=> D-glucopyranose 6-phosphate  (CCO-CYTOSOL)
   Genes: PENSP12T00000001170

1338. no name GLU6PDEHYDROG-ENZRXN (GLU6PDEHYDROG__RXN)
   D-glucopyranose 6-phosphate + NADP+ => 6-phospho D-glucono-1,5-lactone + NADPH + H+  (CCO-CYTOSOL)
   Genes: PENSP12T00000000956

1339. no name ENZRXN-5201 (MYO__INOSITOL__1__PHOSPHATE__SYNTHASE__RXN)
   D-glucopyranose 6-phosphate => 1D-myo-inositol 3-monophosphate  (CCO-CYTOSOL)
   Genes: PENSP12T00000004519

1340. no name ENZRXN-6143 (TREHALOSE6PSYN__RXN)
   UDP-alpha-D-glucose + D-glucopyranose 6-phosphate => H+ + alpha,alpha-trehalose 6-phosphate + UDP  (CCO-CYTOSOL)
   Genes: PENSP12T00000005380 and PENSP12T00000006794 and (PENSP12T00000001330 or PENSP12T00000008115 or PENSP12T00000006794) and (PENSP12T00000000282 or PENSP12T00000004875 or PENSP12T00000002026)

1341. no name ENZRXN-889 (TREHALOSEPHOSPHA__RXN)
   alpha,alpha-trehalose 6-phosphate + H2O => phosphate + alpha,alpha-trehalose  (CCO-CYTOSOL)
   Genes: (PENSP12T00000000282 or PENSP12T00000004875 or PENSP12T00000002026) and PENSP12T00000005380 and (PENSP12T00000001330 or PENSP12T00000008115 or PENSP12T00000006794) and PENSP12T00000006794

1342. maltose alpha-D-glucosylmutase (r0222)
   alpha,alpha-trehalose <=> maltose  (CCO-CYTOSOL)
   Genes: PENSP12T00000004656 or PENSP12T00000009360

1343. maltose glucohydrolase (r0197)
   maltose + H2O => 2 alpha-D-glucopyranose  (CCO-CYTOSOL)
   Genes: PENSP12T00000010607

1344. amylo-1,6-glucosidase (r0212)
   maltose + maltotriose => beta-D-glucopyranose + maltotetraose  (CCO-CYTOSOL)
   Genes: PENSP12T00000008555

1345. no name ENZRXN-20729 (GLUCOSE__OXIDASE__RXN)
   beta-D-glucopyranose + oxygen => D-glucono-1,5-lactone + hydrogen peroxide  (CCO-CYTOSOL)
   Genes: PENSP12T00000004184 or PENSP12T00000008240

1346. no name MALDEXPHOSPHORYL-ENZRXN (RXN0__5182)
   maltotetraose + phosphate => alpha-D-glucopyranose 1-phosphate + maltotriose  (CCO-CYTOSOL)
   Genes: PENSP12T00000006081

1347. no name ENZRXN-12136 (GLUC1PURIDYLTRANS__RXN)
   alpha-D-glucopyranose 1-phosphate + H+ + UTP <=> UDP-alpha-D-glucose + diphosphate  (CCO-CYTOSOL)
   Genes: PENSP12T00000010064

1348. no name _2.7.8.19-RXN (2.7.8.19__RXN)
   UDP-alpha-D-glucose + a beta-D-mannosyl-[glycoprotein] => a 6-(D-glucose-1-phospho)-D-mannosyl-[glycoprotein] + H+ + UMP  (CCO-CYTOSOL)
   Genes: PENSP12T00000004983

1349. UDP-glucose:sterol 3-O-beta-D-glucosyltransferase (RXN__12127)
   cholesterol + UDP-alpha-D-glucose => cholesteryl-beta-D-glucoside + H+ + UDP  (CCO-CYTOSOL)
   Genes: PENSP12T00000001522 or PENSP12T00000007213 or PENSP12T00000008824

1350. UDP-glucose:sterol 3-O-beta-D-glucosyltransferase (RXN__12123)
   UDP-alpha-D-glucose + solasodine => solasodine 3-O-beta-D-glucoside + H+ + UDP  (CCO-CYTOSOL)
   Genes: PENSP12T00000001522 or PENSP12T00000003888 or PENSP12T00000004652 or PENSP12T00000008824